Limonene and pinene degradation - Roseovarius phycicola
KEGG pathway rphc00903
Organism: Roseovarius phycicola (Prokaryotes > Bacteria > Alphaproteobacteria > Roseovarius)
Derived from the reference map by orthology, which does not show that the pathway is active here.
Only part of this genome's gene assignments is listed here.
Class: Metabolism > Metabolism of terpenoids and polyketides

Reactions
  Perillyl aldehyde => Perillic acid. Perillyl aldehyde + H2O + NAD+ <=> Perillic acid + NADH + H+ (R06366, EC 1.2.1.3). Catalysed by aldehyde dehydrogenase (NAD+): RZ517_03675.
